Phospholipid metabolism in Desulfurella multipotens

Class: Lipid metabolism. Proteins placed by automatic annotation (unreviewed entries).

Member: acyl phosphate:glycerol-3-phosphate acyltransferase (EC 2.3.1.275). Genes: plsY (SAMN05660835_01043, A0A1G6MNB1)
  an acyl phosphate + sn-glycerol 3-phosphate = a 1-acyl-sn-glycero-3-phosphate + phosphate [RHEA:34075]
Member: phosphate acyltransferase (EC 2.3.1.274). Genes: plsX (SAMN05660835_00495, A0A1G6JW17)
  a fatty acyl-[ACP] + phosphate = an acyl phosphate + holo-[ACP] [RHEA:42292]
